# CTNNA3
Organism: Homo sapiens
Evidence: text mining, prediction, high-throughput screens or automatic expansion of pathway diagrams; not curated as such by hand
Identifier: Q9UI47
Protein name: Catenin alpha-3

Text-mined or predicted regulation:
- Transcription factors without a cited paper, each regulates transcription of CTNNA3: AHR, ARNT, DUX4, EPAS1, GTF2B, HIF1A, KLF3, NME2, ONECUT1, PAX8, SOX11 [ReMap, DoRothEA confidence D]; CEBPA, CTCF, E2F1, EGR1, ESR1, ETS1, FOS, FOXA1, GATA2, GATA3, HNF4A, SOX2, STAT1, TAL1, TFAP2C, TP53 [PAZAR, DoRothEA confidence D]